Regulon: 676753884 targets
Species: Sisymbrium irio
Database: PlantRegMap
Method: promoter scan with the factor's binding motif, no further support

Genes with the motif in their promoter (1113):
676695452, 676695732, 676696222, 676696390, 676696632, 676696718, 676697104, 676697222, 676697284, 676697362, 676697544, 676698148, 676698320, 676698380, 676698424, 676698598, 676698648, 676698842, 676698912, 676699112, 676699166, 676699302, 676699346, 676699416, 676699458,
676699542, 676699566, 676699642, 676699686, 676699774, 676699798, 676699884, 676699990, 676700012, 676700082, 676700154, 676700412, 676700430, 676700462, 676700618, 676700870, 676700884, 676701032, 676701042, 676701120, 676701212, 676701270, 676701452, 676701468, 676701502,
676701552, 676701606, 676701656, 676701842, 676701860, 676701892, 676702058, 676702100, 676702116, 676702162, 676702182, 676702206, 676702232, 676702292, 676702300, 676702320, 676702538, 676702800, 676702982, 676702984, 676703008, 676703014, 676703042, 676703112, 676703134,
676703170, 676703342, 676703350, 676703412, 676703530, 676703664, 676703960, 676703962, 676703994, 676704078, 676704110, 676704120, 676704216, 676704218, 676704314, 676704334, 676704346, 676704424, 676704506, 676704516, 676704520, 676704582, 676704622, 676704690, 676704836,
676704866, 676704912, 676705024, 676705352, 676705368, 676705438, 676705474, 676705546, 676705586, 676705602, 676705616, 676705760, 676705898, 676706128, 676706192, 676706246, 676706346, 676706378, 676706384, 676706412, 676706448, 676706536, 676706570, 676706696, 676706710,
676706796, 676706832, 676706878, 676706932, 676707052, 676707082, 676707102, 676707216, 676707226, 676707248, 676707270, 676707298, 676707304, 676707378, 676707414, 676707418, 676707424, 676707426, 676707430, 676707504, 676707526, 676707624, 676707632, 676707662, 676707678,
676707680, 676707712, 676707752, 676707794, 676708070, 676708134, 676708330, 676708336, 676708392, 676708404, 676708552, 676708570, 676708626, 676708654, 676708660, 676708728, 676708922, 676708946, 676709026, 676709048, 676709064, 676709114, 676709138, 676709154, 676709162,
676709206, 676709266, 676709320, 676709452, 676709476, 676709556, 676709646, 676710342, 676710498, 676710572, 676710730, 676710774, 676710824, 676710854, 676710888, 676710902, 676710928, 676711028, 676711062, 676711086, 676711156, 676711160, 676711166, 676711186, 676711208,
676711226, 676711260, 676711278, 676711498, 676711588, 676711686, 676711708, 676711760, 676711842, 676711862, 676711986, 676711988, 676712220, 676712436, 676712652, 676712672, 676712774, 676712796, 676712960, 676712984, 676713004, 676713144, 676713222, 676713298, 676713326,
676713380, 676713442, 676713618, 676713620, 676713670, 676713672, 676713746, 676713770, 676713916, 676713932, 676714074, 676714096, 676714260, 676714330, 676714438, 676714450, 676714516, 676714626, 676714640, 676715192, 676715250, 676715364, 676715384, 676715434, 676715438,
676715534, 676715640, 676715650, 676715678, 676715738, 676715764, 676715838, 676715874, 676716030, 676716328, 676716358, 676716430, 676716438, 676716466, 676716546, 676716592, 676716692, 676716944, 676717054, 676717068, 676717070, 676717130, 676717138, 676717140, 676717276,
676717470, 676717494, 676717584, 676717628, 676717684, 676717944, 676718008, 676718016, 676718360, 676718492, 676718610, 676718702, 676718754, 676718768, 676718828, 676718966, 676719134, 676719158, 676719206, 676719214, 676719404, 676719644, 676719660, 676719668, 676719798,
676719954, 676719978, 676720216, 676720338, 676720460, 676720846, 676720848, 676720886, 676720972, 676720998, 676721300, 676721398, 676721642, 676721678, 676721796, 676721826, 676722306, 676722366, 676722464, 676722512, 676722568, 676722584, 676722620, 676722664, 676722684,
676722830, 676722840, 676722866, 676723010, 676723028, 676723058, 676723184, 676723206, 676723320, 676723568, 676723832, 676723876, 676724184, 676724258, 676724260, 676724272, 676724304, 676724400, 676724448, 676724598, 676724716, 676724738, 676724776, 676724924, 676725060,
676725064, 676725230, 676725412, 676725424, 676725730, 676725874, 676725880, 676726086, 676726366, 676726584, 676726712, 676726726, 676727068, 676727168, 676727372, 676727672, 676727712, 676727930, 676728064, 676728134, 676728242, 676728680, 676728804, 676729094, 676729106,
676729168, 676729190, 676729314, 676729530, 676729538, 676729888, 676730036, 676730226, 676730282, 676730490, 676730496, 676730504, 676730566, 676730596, 676730634, 676730788, 676730838, 676731048, 676731074, 676731320, 676731338, 676731392, 676731478, 676731766, 676731936,
676731952, 676732200, 676732298, 676732302, 676732328, 676732338, 676732490, 676732750, 676732948, 676732952, 676733034, 676733060, 676733196, 676733202, 676733208, 676733362, 676733488, 676733520, 676733522, 676733546, 676733758, 676733862, 676733888, 676733952, 676734158,
676734264, 676734340, 676734364, 676734394, 676734400, 676734418, 676734434, 676734448, 676734474, 676734476, 676734562, 676734636, 676735134, 676735244, 676735296, 676735416, 676735432, 676735470, 676735474, 676735568, 676735574, 676735736, 676735812, 676735942, 676736004,
676736168, 676736218, 676736410, 676736454, 676736470, 676736724, 676736794, 676736846, 676736878, 676736950, 676736978, 676737064, 676737074, 676737220, 676737230, 676737476, 676737552, 676737566, 676737582, 676737584, 676737638, 676737786, 676737880, 676738006, 676738166,
676738254, 676738278, 676738324, 676738436, 676738844, 676738968, 676739160, 676739272, 676739454, 676739460, 676739502, 676739558, 676739704, 676739830, 676739942, 676739996, 676739998, 676740032, 676740048, 676740054, 676740134, 676740182, 676740310, 676740366, 676740368,
676740434, 676740570, 676740602, 676740948, 676740970, 676740982, 676740990, 676741114, 676741170, 676741222, 676741266, 676741360, 676741420, 676741620, 676741842, 676742242, 676742368, 676742408, 676742428, 676742556, 676742564, 676742600, 676742612, 676742626, 676742628,
676742776, 676742926, 676743184, 676743456, 676743470, 676743752, 676743886, 676743924, 676743980, 676744070, 676744078, 676744414, 676744444, 676744552, 676744788, 676744976, 676745054, 676745142, 676745170, 676745348, 676745366, 676745460, 676745516, 676745574, 676745608,
676745680, 676745704, 676745786, 676745866, 676746138, 676746212, 676746512, 676746526, 676746604, 676746656, 676746778, 676746794, 676746812, 676746880, 676747010, 676747012, 676747020, 676747168, 676747328, 676747376, 676747440, 676747628, 676747632, 676747634, 676747672,
676747684, 676747804, 676747834, 676747974, 676748054, 676748064, 676748302, 676748438, 676748470, 676748724, 676748806, 676749100, 676749104, 676749110, 676749330, 676749510, 676749982, 676750094, 676750154, 676750352, 676750354, 676750434, 676750552, 676750592, 676750740,
676750742, 676750782, 676750784, 676750786, 676750818, 676750830, 676750880, 676750942, 676750996, 676751134, 676751174, 676751292, 676751492, 676751532, 676751564, 676751690, 676751816, 676751826, 676752448, 676752526, 676753048, 676753170, 676753262, 676753696, 676753926,
676754026, 676754060, 676754100, 676754102, 676754114, 676754178, 676754202, 676754606, 676754638, 676754800, 676754914, 676754972, 676755010, 676755022, 676755704, 676755752, 676755906, 676755978, 676756108, 676756308, 676756336, 676756368, 676756454, 676756510, 676756604,
676756616, 676756620, 676756632, 676756676, 676756754, 676757058, 676757078, 676757210, 676757544, 676757650, 676757784, 676757788, 676757790, 676757814, 676757960, 676758262, 676758370, 676758388, 676758554, 676758568, 676758576, 676758604, 676758704, 676758734, 676758880,
676758892, 676759180, 676759200, 676759234, 676759252, 676759316, 676759464, 676759502, 676759504, 676759506, 676759512, 676759722, 676759742, 676759944, 676759954, 676759956, 676760098, 676760172, 676760214, 676760514, 676760736, 676760816, 676760924, 676760988, 676760990,
676761038, 676761042, 676761070, 676761164, 676761310, 676761350, 676761418, 676761562, 676761780, 676761800, 676761872, 676761940, 676761988, 676761994, 676762128, 676762206, 676762208, 676762230, 676762248, 676762258, 676762750, 676762776, 676762780, 676762856, 676762864,
676763456, 676763520, 676763524, 676763526, 676763578, 676763786, 676763832, 676763840, 676764116, 676764150, 676764166, 676764208, 676764532, 676764560, 676764570, 676764576, 676764624, 676764632, 676764680, 676764696, 676764710, 676764734, 676764746, 676764750, 676764784,
676764794, 676764846, 676764894, 676765090, 676765092, 676765322, 676765338, 676765504, 676766056, 676766066, 676766078, 676766088, 676766172, 676766468, 676766476, 676766542, 676766556, 676766664, 676766738, 676766818, 676766822, 676766842, 676767158, 676767232, 676767408,
676767556, 676767846, 676767994, 676768056, 676768188, 676768264, 676768376, 676768392, 676768394, 676768406, 676768424, 676768490, 676768492, 676768502, 676768596, 676768602, 676768744, 676768966, 676768982, 676769028, 676769068, 676769172, 676769348, 676769458, 676769490,
676769508, 676769592, 676769786, 676769794, 676769958, 676769964, 676769966, 676770044, 676770154, 676770194, 676770208, 676770256, 676770282, 676770316, 676770346, 676770352, 676770356, 676770444, 676770712, 676770728, 676770742, 676770784, 676770818, 676770822, 676770844,
676770898, 676770984, 676771002, 676771222, 676771238, 676771240, 676771254, 676771256, 676771370, 676771442, 676771488, 676771546, 676771582, 676771606, 676771622, 676771752, 676771958, 676772236, 676772320, 676772350, 676772352, 676772486, 676772530, 676772608, 676772636,
676772640, 676772650, 676772738, 676772748, 676772806, 676772944, 676773314, 676773406, 676773416, 676773514, 676773704, 676773856, 676774038, 676774046, 676774080, 676774122, 676774166, 676774236, 676774266, 676774352, 676774466, 676774468, 676774764, 676774842, 676774868,
676774880, 676774912, 676774986, 676775004, 676775114, 676775148, 676775192, 676775236, 676775298, 676775302, 676775326, 676775382, 676775384, 676775402, 676775410, 676775614, 676775654, 676775686, 676775916, 676776094, 676776360, 676776396, 676776430, 676776530, 676776556,
676776746, 676776780, 676776980, 676777030, 676777088, 676777100, 676777144, 676777230, 676777334, 676777348, 676777550, 676777598, 676777630, 676777718, 676777722, 676777728, 676777888, 676777926, 676777954, 676778140, 676778152, 676778264, 676778384, 676778434, 676778524,
676778568, 676778570, 676778632, 676778698, 676778702, 676778792, 676778868, 676779010, 676779012, 676779104, 676779108, 676779136, 676779170, 676779320, 676779334, 676779528, 676779618, 676779672, 676779854, 676779924, 676779928, 676779932, 676779934, 676780014, 676780238,
676780498, 676780500, 676780558, 676780948, 676781082, 676781326, 676781576, 676781612, 676781614, 676781872, 676781874, 676782546, 676782628, 676782640, 676782934, 676783138, 676783172, 676783180, 676783190, 676783192, 676783292, 676783316, 676783392, 676783510, 676783672,
676783740, 676783762, 676783800, 676783802, 676783822, 676783840, 676783846, 676784074, 676784106, 676784204, 676784314, 676784468, 676784514, 676784610, 676784680, 676784932, 676784964, 676785002, 676785008, 676785104, 676785170, 676785308, 676785448, 676785490, 676785496,
676785518, 676785806, 676785898, 676785906, 676785908, 676785918, 676785928, 676786028, 676786164, 676786600, 676786748, 676786766, 676786998, 676787000, 676787280, 676787366, 676787546, 676787640, 676787718, 676787726, 676787976, 676788044, 676788106, 676788142, 676788306,
676788402, 676788478, 676788520, 676788524, 676788604, 676788656, 676788692, 676788718, 676788810, 676789468, 676789632, 676789856, 676789858, 676789872, 676789894, 676790084, 676790282, 676790316, 676790336, 676790340, 676790556, 676790580, 676790662, 676790692, 676790778,
676790836, 676790906, 676790920, 676790974, 676791170, 676791278, 676791338, 676791408, 676791578, 676791592, 676791692, 676791694, 676791740, 676791750, 676791914, 676791916, 676792060, 676792076, 676792090, 676792094, 676792138, 676792164, 676792186, 676792222, 676792242,
676792366, 676792520, 676792562, 676792736, 676792778, 676792782, 676792844, 676793048, 676793112, 676793280, 676793342, 676793362, 676793396, 676793582, 676793588, 676793594, 676793614, 676793626, 676793628, 676793838, 676793918, 676793950, 676794094, 676794132, 676794206,
676794268, 676794406, 676794458, 676794498, 676794512, 676794596, 676794660, 676794670, 676794674, 676794698, 676794822, 676794952, 676795012
